Organism: Lachnobacterium bovis. Proteins placed by automatic annotation (unreviewed entries).

Sub-pathway: UMP from uracil
Step 1 of 1: uracil phosphoribosyltransferase (EC 2.4.2.9). Genes: upp (SAMN02910429_01834, A0A1H9TZ22)
  UMP + diphosphate = 5-phospho-alpha-D-ribose 1-diphosphate + uracil [RHEA:13017]

Sub-pathway: UMP from uridine
Step 1 of 1: uridine/cytidine kinase (EC 2.7.1.48). Genes: udk (SAMN02910429_00326, A0A1H9PVB5)
  cytidine + ATP = CMP + ADP + H(+) [RHEA:24674]
  uridine + ATP = UMP + ADP + H(+) [RHEA:16825]

Pathway: UMP biosynthesis via salvage pathway (pyrimidine metabolism) in Lachnobacterium bovis.
